TBX4: predicted functional interactions
Reactome functional interaction network. Organism: Homo sapiens.

TBX4 has a predicted functional interaction (classifier score) with TBX22 (0.89), ZNF18 (0.89).